Homologous recombination - Guyparkeria halophila
KEGG pathway ghl03440
Organism: Guyparkeria halophila (Prokaryotes > Bacteria > other Gammaproteobacteria > Guyparkeria)
Genes are placed on KEGG's reference pathway by orthology. The organism may not use every step.
Class: Genetic Information Processing > Replication and repair

Homologous recombination (HR) is essential for the accurate repair of DNA double-strand breaks (DSBs), potentially lethal lesions. HR takes place in the late S-G2 phase of the cell cycle and involves the generation of a single-stranded region of DNA, followed by strand invasion, formation of a Holliday junction, DNA synthesis using the intact strand as a template, branch migration and resolution. It is investigated that RecA/Rad51 family proteins play a central role. The breast cancer susceptibility protein Brca2 and the RecQ helicase BLM (Bloom syndrome mutated) are tumor suppressors that maintain genome integrity, at least in part, through HR.

Genes
recJ (GM160_04920): single-stranded-DNA-specific exonuclease RecJ [K07462; EC 3.1.-.-]
ssb (GM160_11280): single-stranded DNA-binding protein [K03111]
recF (GM160_00015): DNA replication and repair protein RecF [K03629]
GM160_05700: hypothetical protein [K03584]
recR (GM160_06790): recombination protein RecR [K06187]
recA (GM160_10040): recombinase RecA [K03553]
polA (GM160_05265): DNA polymerase I [K02335; EC 2.7.7.7]
ruvA (GM160_10615): Holliday junction branch migration protein RuvA [K03550]
ruvB (GM160_10610): Holliday junction branch migration DNA helicase RuvB [K03551; EC 5.6.2.4]
ruvC (GM160_10620): crossover junction endodeoxyribonuclease RuvC [K01159; EC 3.1.21.10]
recG (GM160_11175): ATP-dependent DNA helicase RecG [K03655; EC 5.6.2.4]
recB (GM160_05900): exodeoxyribonuclease V subunit beta [K03582; EC 3.1.11.5]
recC (GM160_05905): exodeoxyribonuclease V subunit gamma [K03583; EC 3.1.11.5]
recD (GM160_05895): exodeoxyribonuclease V subunit alpha [K03581; EC 3.1.11.5]
dnaE (GM160_07920): DNA polymerase III subunit alpha [K02337; EC 2.7.7.7]
GM160_00010: DNA polymerase III subunit beta [K02338; EC 2.7.7.7]
holA (GM160_07775): DNA polymerase III subunit delta [K02340; EC 2.7.7.7]
GM160_03460: hypothetical protein [K02341; EC 2.7.7.7]
GM160_06445: 3'-5' exonuclease [K02342; EC 2.7.7.7]
GM160_06610: 3'-5' exonuclease [K02342; EC 2.7.7.7]
GM160_08740: hypothetical protein [K02342; EC 2.7.7.7]
dnaQ (GM160_08940): DNA polymerase III subunit epsilon [K02342; EC 2.7.7.7]
GM160_06755: hypothetical protein [K02339; EC 2.7.7.7]
GM160_09865: primosomal protein N' [K04066; EC 5.6.2.4]
